NAD biosynthesis in Marinomonas algicola SM1966

Genome GCF_014805825.1 (Gammaproteobacteria); 6 of 9 orthologous groups present.

- NadB, Aspartate oxidase (COG0029; EC 1.4.3.16): IEZ33_RS17395 (WP_191601270.1, 534 aa)
  L-aspartate + O2 = iminosuccinate + H2O2
- NadA, Quinolinate synthase (COG0379; EC 2.5.1.72): IEZ33_RS11305 (WP_191600174.1, 349 aa)
  iminosuccinate + dihydroxyacetone phosphate = quinolinate + phosphate + 2 H2O + H(+)
- NadC, Nicotinate-nucleotide pyrophosphorylase (COG0157; EC 2.4.2.19): IEZ33_RS09065 (WP_191603326.1, 282 aa)
  nicotinate beta-D-ribonucleotide + CO2 + diphosphate = quinolinate + 5-phospho-alpha-D-ribose 1-diphosphate + 2 H(+)
- NadD, Nicotinate mononucleotide adenylyltransferase (COG1057; EC 2.7.7.18): IEZ33_RS12210 (WP_240009523.1, 229 aa)
  nicotinate beta-D-ribonucleotide + ATP + H(+) = deamido-NAD(+) + diphosphate
- NadE, NAD+ synthase (COG0171; EC 6.3.1.5): IEZ33_RS06775 (WP_191602932.1, 550 aa)
  deamido-NAD(+) + NH4(+) + ATP = AMP + diphosphate + NAD(+) + H(+)
- PncC, Nicotinamide mononucleotide deamidase (COG1546; EC 3.5.1.42): IEZ33_RS17550 (WP_275672815.1, 156 aa)
  beta-nicotinamide D-ribonucleotide + H2O = nicotinate beta-D-ribonucleotide + NH4(+)
Not found in this genome: PncB (COG1488), NadR (COG1056), NadR3 (COG3172)
